Organism: Kibdelosporangium phytohabitans KLBMP1111, genome GCF_001302585.1 (Actinomycetota); 5 of 5 orthologous groups of one pathway present.

- GcvP1, Glycine cleavage system protein P (pyridoxal-binding), N-terminal domain (COG0403; EC 1.4.4.2): AOZ06_RS32880 (WP_054292947.1, 957 aa)
  N(6)-[(R)-lipoyl]-L-lysyl-[glycine-cleavage complex H protein] + glycine + H(+) = N(6)-[(R)-S(8)-aminomethyldihydrolipoyl]-L-lysyl-[glycine-cleavage complex H protein] + CO2
- GcvP2, Glycine cleavage system protein P (pyridoxal-binding), C-terminal domain (COG1003; EC 1.4.4.2): AOZ06_RS32880 (WP_054292947.1, 957 aa)
  N(6)-[(R)-lipoyl]-L-lysyl-[glycine-cleavage complex H protein] + glycine + H(+) = N(6)-[(R)-S(8)-aminomethyldihydrolipoyl]-L-lysyl-[glycine-cleavage complex H protein] + CO2
- GcvT, Glycine cleavage system protein T (aminomethyltransferase) (COG0404; EC 2.1.2.10): AOZ06_RS00290 (WP_054287553.1, 900 aa), AOZ06_RS00305 (WP_054287556.1, 798 aa), AOZ06_RS13380 (WP_054289678.1, 362 aa)
  N(6)-[(R)-S(8)-aminomethyldihydrolipoyl]-L-lysyl-[protein] + (6S)-5,6,7,8-tetrahydrofolate = N(6)-[(R)-dihydrolipoyl]-L-lysyl-[protein] + (6R)-5,10-methylene-5,6,7,8-tetrahydrofolate + NH4(+)
- GcvH, Glycine cleavage system protein H (lipoate-binding) (COG0509): AOZ06_RS32905 (WP_054292950.1, 127 aa)
- Lpd, Dihydrolipoyl dehydrogenase (COG1249; EC 1.8.1.4): AOZ06_RS09525 (WP_054289104.1, 461 aa), AOZ06_RS13360 (WP_054289674.1, 456 aa), AOZ06_RS21550 (WP_054291056.1, 476 aa), AOZ06_RS44450 (WP_054297385.1, 463 aa), AOZ06_RS45915 (WP_054295118.1, 465 aa), AOZ06_RS48530 (WP_054295559.1, 467 aa)
  N(6)-[(R)-dihydrolipoyl]-L-lysyl-[protein] + NAD(+) = N(6)-[(R)-lipoyl]-L-lysyl-[protein] + NADH + H(+)

Pathway or system: Glycine cleavage.
